Organism: Lentinus brumalis. Proteins placed by automatic annotation (unreviewed entries).

Other members. Genes: OH76DRAFT_1420972 (A0A371CXS5), OH76DRAFT_1457754 (A0A371CXT5)

Pathway: ergosterol biosynthesis (steroid metabolism) in Lentinus brumalis.
